Organism: Physcomitrium patens
Source: MapMan bin assignment (PLAZA 5.0)

Genes assigned to this bin (1):
- LOC112284261 (NAD(P)H-quinone oxidoreductase subunit M, chloroplastic)

MapMan bin: Photosynthesis > photophosphorylation > chlororespiration > NADH dehydrogenase-like (NDH) complex > subcomplex A > component NdhM
Identifier: 1.1.8.1.2.6
Parent bin: Photosynthesis > photophosphorylation > chlororespiration > NADH dehydrogenase-like (NDH) complex > subcomplex A
